Organism: Ceratophyllum demersum
Source: MapMan bin assignment (PLAZA 5.0)

Origin recognition complex (8):
CDE04G3358, CDE11G0817, CDE08G0676, CDE11G0802, CDE10G1325, CDE05G2287, CDE08G0800, CDE02G0417

MCM replicative helicase complex (7):
CDE02G1350, CDE05G0767, CDE05G0987, CDE08G0832, CDE10G0589, CDE12G0216, CDE12G0671

Helicase auxiliary factor (5):
CDE06G0319 CDE02G0592 CDE03G0488 CDE06G2251 CDE06G2366

Topoisomerase (2):
CDE02G4180 CDE06G1370

Topoisomerase (1):
CDE10G0015

Chromatin stabilizing factor (2):
CDE06G1651, CDE08G0761

MapMan bin: Cell cycle organisation > DNA replication > preinitiation
Identifier: 13.2.1
Parent bin: Cell cycle organisation > DNA replication
Child terms with annotated genes: Cell cycle organisation > DNA replication > preinitiation > origin recognition complex (8); Cell cycle organisation > DNA replication > preinitiation > MCM replicative DNA helicase complex (7); Cell cycle organisation > DNA replication > preinitiation > helicase auxiliary factor (CDT1) (5); Cell cycle organisation > DNA replication > preinitiation > DNA topoisomerase (TOP1) (2); Cell cycle organisation > DNA replication > preinitiation > DNA topoisomerase (TOP2) (1); Cell cycle organisation > DNA replication > preinitiation > chromatin stabilizing factor (TSK) (2)
